A KEGG organism pathway
Organism: Salicibibacter kimchii (Prokaryotes > Bacteria > Bacilli > Salicibibacter)
Derived from the reference map by orthology, which does not show that the pathway is active here.

[Reaction sequence 1]
Step 1: L-Aspartate => 4-Phospho-L-aspartate. ATP + L-Aspartate <=> ADP + 4-Phospho-L-aspartate (R00480, EC 2.7.2.4). Catalysed by aspartate kinase: DT065_03010, DT065_05300.
Step 2: 4-Phospho-L-aspartate => L-Aspartate 4-semialdehyde. L-Aspartate 4-semialdehyde + Orthophosphate + NADP+ <=> 4-Phospho-L-aspartate + NADPH + H+ (R02291, EC 1.2.1.11). Catalysed by aspartate-semialdehyde dehydrogenase: asd (DT065_03015).
Step 3: L-Aspartate 4-semialdehyde <=> L-Homoserine. L-Homoserine + NAD+ <=> L-Aspartate 4-semialdehyde + NADH + H+ (R01773, EC 1.1.1.3). Catalysed by homoserine dehydrogenase: DT065_02155, DT065_08985. Alternatively: L-Homoserine + NADP+ <=> L-Aspartate 4-semialdehyde + NADPH + H+ (R01775, EC 1.1.1.3). Catalysed by homoserine dehydrogenase: DT065_02155, DT065_08985.
Step 4: L-Homoserine => O-Phospho-L-homoserine. ATP + L-Homoserine <=> ADP + O-Phospho-L-homoserine (R01771, EC 2.7.1.39). Catalysed by homoserine kinase: DT065_08975.
Step 5: O-Phospho-L-homoserine => L-Threonine. O-Phospho-L-homoserine + H2O <=> L-Threonine + Orthophosphate (R01466, EC 4.2.3.1). Catalysed by threonine synthase: DT065_08980.

[Reaction sequence 2]
Step 1: L-Aspartate => 4-Phospho-L-aspartate. Reaction R00480 (DT065_03010, DT065_05300), as in step 1 of reaction sequence 1.
Step 2: 4-Phospho-L-aspartate => L-Aspartate 4-semialdehyde. Reaction R02291 (asd), as in step 2 of reaction sequence 1.
Step 3: L-Aspartate 4-semialdehyde => L-2,4-Diaminobutanoate. L-Glutamate + L-Aspartate 4-semialdehyde <=> 2-Oxoglutarate + L-2,4-Diaminobutanoate (R06977, EC 2.6.1.76). Catalysed by diaminobutyrate-2-oxoglutarate transaminase: ectB (DT065_17685).
Step 4: L-2,4-Diaminobutanoate => N(gamma)-Acetyldiaminobutyrate. L-2,4-Diaminobutanoate + Acetyl-CoA <=> N(gamma)-Acetyldiaminobutyrate + CoA (R06978, EC 2.3.1.178). Catalysed by L-2,4-diaminobutyric acid acetyltransferase: ectA (DT065_17690).
Step 5: N(gamma)-Acetyldiaminobutyrate => Ectoine. N(gamma)-Acetyldiaminobutyrate <=> H2O + Ectoine (R06979, EC 4.2.1.108). Catalysed by L-ectoine synthase: DT065_17680.

[Reaction sequence 3]
Step 1: 3-Phospho-D-glycerate <=> 3-Phosphonooxypyruvate. 3-Phospho-D-glycerate + NAD+ <=> 3-Phosphonooxypyruvate + NADH + H+ (R01513, EC 1.1.1.95). Catalysed by D-3-phosphoglycerate dehydrogenase / 2-oxoglutarate reductase: DT065_01695.
Step 2: 3-Phosphonooxypyruvate <=> O-Phospho-L-serine. O-Phospho-L-serine + 2-Oxoglutarate <=> 3-Phosphonooxypyruvate + L-Glutamate (R04173, EC 2.6.1.52). Catalysed by phosphoserine aminotransferase: DT065_18270.
Step 3: O-Phospho-L-serine => L-Serine. O-Phospho-L-serine + H2O <=> L-Serine + Orthophosphate (R00582, EC 3.1.3.3). Catalysed by phosphoserine phosphatase: DT065_02240.

[Reaction sequence 4]
Step 1: Choline => Betaine aldehyde. Choline + Acceptor <=> Betaine aldehyde + Reduced acceptor (R01025, EC 1.1.99.1). Catalysed by choline dehydrogenase: betA (DT065_15080).
Step 2: Betaine aldehyde => Betaine. Betaine aldehyde + NAD+ + H2O <=> Betaine + NADH + 2 H+ (R02565, EC 1.2.1.8). Catalysed by betaine-aldehyde dehydrogenase: DT065_06115, betB (DT065_15075). Alternatively: Betaine aldehyde + NADP+ + H2O <=> Betaine + NADPH + 2 H+ (R02566, EC 1.2.1.8). Catalysed by betaine-aldehyde dehydrogenase: DT065_06115, betB.

[Reaction sequence 5]
Step 1: Glycine + Lipoylprotein <=> [Protein]-S8-aminomethyldihydrolipoyllysine + CO2 (R03425, EC 1.4.4.2). Catalysed by glycine cleavage system P protein (glycine dehydrogenase) subunit 1: DT065_01185; glycine cleavage system P protein (glycine dehydrogenase) subunit 2: DT065_01190.
Step 2: [Protein]-S8-aminomethyldihydrolipoyllysine + Tetrahydrofolate <=> Dihydrolipoylprotein + 5,10-Methylenetetrahydrofolate + Ammonia (R04125, EC 2.1.2.10). Catalysed by glycine cleavage system T protein (aminomethyltransferase): gcvT (DT065_01180).
Step 3: Dihydrolipoylprotein => Lipoylprotein. Dihydrolipoylprotein + NAD+ <=> Lipoylprotein + NADH + H+ (R03815, EC 1.8.1.4). Catalysed by dihydrolipoyl dehydrogenase: lpdA (DT065_01450), lpdA (DT065_05455), DT065_14140.
Step 4: From the substrate of step 2: Glycine + Tetrahydrofolate => Ammonia + 5,10-Methylenetetrahydrofolate. Glycine + Tetrahydrofolate + NAD+ <=> 5,10-Methylenetetrahydrofolate + Ammonia + CO2 + NADH + H+ (R01221, EC 1.4.1.27). Catalysed by glycine cleavage system P protein (glycine dehydrogenase) subunit 1: DT065_01185; glycine cleavage system P protein (glycine dehydrogenase) subunit 2: DT065_01190; dihydrolipoyl dehydrogenase: lpdA, DT065_14140; glycine cleavage system T protein (aminomethyltransferase): gcvT; glycine cleavage system H protein: gcvH (DT065_09195).

[Reaction sequence 6 (genes listed for only part of it)]
Step 1: Betaine => N,N-Dimethylglycine. Reaction R13016. No gene is listed for this step.
Step 2: N,N-Dimethylglycine => Sarcosine. Reaction R01564 or R01565 or R13028. No gene is listed for this step.
Step 3: Sarcosine => Glycine. Sarcosine + H2O + Oxygen <=> Glycine + Formaldehyde + Hydrogen peroxide (R00610, EC 1.5.3.1). Catalysed by sarcosine oxidase: DT065_07385.
Step 4: Glycine <=> L-Serine. 5,10-Methylenetetrahydrofolate + Glycine + H2O <=> Tetrahydrofolate + L-Serine (R00945, EC 2.1.2.1). Catalysed by glycine hydroxymethyltransferase: DT065_10395.
Step 5: L-Serine => Pyruvate. L-Serine <=> Pyruvate + Ammonia (R00220, EC 4.3.1.19). Catalysed by threonine dehydratase: DT065_02085, DT065_12200.

[Further reactions]
- Ectoine => N(alpha)-Acetyl-L-2,4-diaminobutyrate. Ectoine + H2O <=> N(alpha)-Acetyl-L-2,4-diaminobutyrate (R09800, EC 3.5.4.44). Catalysed by ectoine hydrolase: DT065_02165, DT065_13450.
- Ectoine => 5-Hydroxyectoine. Ectoine + 2-Oxoglutarate + Oxygen <=> 5-Hydroxyectoine + Succinate + CO2 (R08050, EC 1.14.11.55). Catalysed by ectoine hydroxylase: thpD (DT065_11560).
- 5-Hydroxyectoine <=> (2S,3S)-2-Acetamido-3-hydroxy-4-aminobutyrate. 5-Hydroxyectoine + H2O <=> (2S,3S)-2-Acetamido-3-hydroxy-4-aminobutyrate (R13638, EC 3.5.4.44). Catalysed by ectoine hydrolase: DT065_02165, DT065_13450.
- L-Threonine <=> Glycine. L-Threonine <=> Glycine + Acetaldehyde (R00751, EC 4.1.2.48). Catalysed by threonine aldolase: DT065_17145.
- Glycine <=> L-Allothreonine. L-Allothreonine <=> Glycine + Acetaldehyde (R06171, EC 4.1.2.48). Catalysed by threonine aldolase: DT065_17145.
- L-Threonine => 2-Oxobutanoate. L-Threonine <=> 2-Oxobutanoate + Ammonia (R00996, EC 4.3.1.19). Catalysed by threonine dehydratase: DT065_02085, DT065_12200.
- D-Serine <=> Pyruvate. D-Serine <=> Pyruvate + Ammonia (R00221, EC 4.3.1.18). Catalysed by D-serine dehydratase: DT065_02580, DT065_07335.
- L-Serine => L-Tryptophan. L-Serine + Indoleglycerol phosphate <=> L-Tryptophan + D-Glyceraldehyde 3-phosphate + H2O (R02722, EC 4.2.1.20). Catalysed by tryptophan synthase alpha chain: DT065_01915; tryptophan synthase beta chain: trpB (DT065_01910).
- D-Glycerate <=> Hydroxypyruvate. D-Glycerate + NAD+ <=> Hydroxypyruvate + NADH + H+ (R01388, EC 1.1.1.81). Catalysed by glyoxylate/hydroxypyruvate/2-ketogluconate reductase: DT065_06750.
- D-Glycerate <=> Hydroxypyruvate. D-Glycerate + NADP+ <=> Hydroxypyruvate + NADPH + H+ (R01392, EC 1.1.1.79, 1.1.1.81). Catalysed by glyoxylate/hydroxypyruvate/2-ketogluconate reductase: DT065_06750.
- D-Glycerate => 2-Phospho-D-glycerate. D-Glycerate + ATP <=> 2-Phospho-D-glycerate + ADP (R08572, EC 2.7.1.165). Catalysed by glycerate 2-kinase: DT065_14045, DT065_17210.
- 2-Phospho-D-glycerate <=> 3-Phospho-D-glycerate (R01518, EC 5.4.2.11, 5.4.2.12). Catalysed by 2,3-bisphosphoglycerate-independent phosphoglycerate mutase: DT065_09670; 2,3-bisphosphoglycerate-dependent phosphoglycerate mutase: DT065_17000.

[Compounds on the reference map, across all species]
CO2; Ammonia; Pyruvate; Glycine; Glyoxylate; L-Aspartate; L-Serine; L-Tryptophan; L-Cysteine; Tetrahydrofolate; 2-Oxobutanoate; Choline; 5,10-Methylenetetrahydrofolate; Hydroxypyruvate; L-Threonine; 3-Phospho-D-glycerate; Sarcosine; D-Glycerate; L-Homoserine; Creatine; 5-Aminolevulinate; L-Aspartate 4-semialdehyde; Methylglyoxal; Betaine aldehyde; Guanidinoacetate; 2-Phospho-D-glycerate; Betaine; D-Serine; 1,3-Diaminopropane; O-Phospho-L-serine; N,N-Dimethylglycine; O-Phospho-L-homoserine; [Protein]-S8-aminomethyldihydrolipoyllysine; Aminoacetone; Lipoylprotein; L-Cystathionine; Phosphatidylserine; Dihydrolipoylprotein; 4-Phospho-L-aspartate; (R)-1-Aminopropan-2-ol; 3-Phosphonooxypyruvate; L-2,4-Diaminobutanoate; L-2-Amino-3-oxobutanoic acid; L-Allothreonine; Ectoine; N(gamma)-Acetyldiaminobutyrate; 5-Hydroxyectoine; N(alpha)-Acetyl-L-2,4-diaminobutyrate

Name of this pathway: Glycine, serine and threonine metabolism - Salicibibacter kimchii
KEGG pathway rue00260
Class: Metabolism > Amino acid metabolism

Serine is derived from 3-phospho-D-glycerate, an intermediate of glycolysis, and glycine is derived from serine. Threonine is an essential amino acid, which animals cannot synthesize. In bacteria and plants, threonine is derived from aspartate.

[Modules complete in this genome]
- Serine biosynthesis, glycerate-3P => serine (M00020)
- Ectoine biosynthesis, aspartate => ectoine (M00033)
- Threonine biosynthesis, aspartate => homoserine => threonine (M00018)
- Betaine biosynthesis, choline => betaine (M00555)
- Glycine cleavage system (M00621)

[Related pathways]
- Glycolysis / Gluconeogenesis; Citrate cycle (TCA cycle); Purine metabolism; Alanine, aspartate and glutamate metabolism; Cysteine and methionine metabolism; Valine, leucine and isoleucine biosynthesis; Lysine biosynthesis; Arginine and proline metabolism; Cyanoamino acid metabolism; D-Amino acid metabolism; Glycerophospholipid metabolism; Pyruvate metabolism; Glyoxylate and dicarboxylate metabolism; Propanoate metabolism; Methane metabolism; Porphyrin metabolism; Sulfur metabolism
